A KEGG organism pathway
Organism: Sphingobium chlorophenolicum (Prokaryotes > Bacteria > Alphaproteobacteria > Sphingobium)
The steps and any description are KEGG's general ones. This genome's genes are matched to them by orthology.

Reaction sequence 1
1. D-Fructose 6-phosphate => D-Glucosamine 6-phosphate. L-Glutamine + D-Fructose 6-phosphate <=> L-Glutamate + D-Glucosamine 6-phosphate (R00768, EC 2.6.1.16). Catalysed by glutamine---fructose-6-phosphate transaminase (isomerizing): Sphch_1344.
2. D-Glucosamine 6-phosphate <=> alpha-D-Glucosamine 1-phosphate. alpha-D-Glucosamine 1-phosphate <=> D-Glucosamine 6-phosphate (R02060, EC 5.4.2.10). Catalysed by phosphoglucosamine mutase: Sphch_1469.
3. alpha-D-Glucosamine 1-phosphate => N-Acetyl-alpha-D-glucosamine 1-phosphate. Acetyl-CoA + alpha-D-Glucosamine 1-phosphate <=> CoA + N-Acetyl-alpha-D-glucosamine 1-phosphate (R05332, EC 2.3.1.157). Catalysed by bifunctional UDP-N-acetylglucosamine pyrophosphorylase / glucosamine-1-phosphate N-acetyltransferase: Sphch_1346.
4. N-Acetyl-alpha-D-glucosamine 1-phosphate => UDP-N-acetyl-alpha-D-glucosamine. UTP + N-Acetyl-alpha-D-glucosamine 1-phosphate <=> Diphosphate + UDP-N-acetyl-alpha-D-glucosamine (R00416, EC 2.7.7.23). Catalysed by bifunctional UDP-N-acetylglucosamine pyrophosphorylase / glucosamine-1-phosphate N-acetyltransferase: Sphch_1346.
5. UDP-N-acetyl-alpha-D-glucosamine => UDP-N-acetyl-3-(1-carboxyvinyl)-D-glucosamine. Phosphoenolpyruvate + UDP-N-acetyl-alpha-D-glucosamine <=> UDP-N-acetyl-3-(1-carboxyvinyl)-D-glucosamine + Orthophosphate (R00660, EC 2.5.1.7). Catalysed by UDP-N-acetylglucosamine 1-carboxyvinyltransferase: Sphch_1572.
6. UDP-N-acetyl-3-(1-carboxyvinyl)-D-glucosamine => UDP-N-acetylmuramate. UDP-N-acetylmuramate + NAD+ <=> UDP-N-acetyl-3-(1-carboxyvinyl)-D-glucosamine + NADH + H+ (R03191, EC 1.3.1.98). Catalysed by UDP-N-acetylmuramate dehydrogenase: Sphch_1420. Alternatively: UDP-N-acetylmuramate + NADP+ <=> UDP-N-acetyl-3-(1-carboxyvinyl)-D-glucosamine + NADPH + H+ (R03192, EC 1.3.1.98). Catalysed by UDP-N-acetylmuramate dehydrogenase: Sphch_1420.

Reaction sequence 2
1. D-Fructose 6-phosphate <=> D-Mannose 6-phosphate. D-Mannose 6-phosphate <=> D-Fructose 6-phosphate (R00772, EC 5.3.1.8). Catalysed by mannose-1-phosphate guanylyltransferase / mannose-6-phosphate isomerase: Sphch_1682; mannose-6-phosphate isomerase: Sphch_2706.
2. D-Mannose 6-phosphate <=> D-Mannose 1-phosphate (R01818, EC 5.4.2.8). Catalysed by phosphomannomutase: Sphch_2218.
3. D-Mannose 1-phosphate <=> GDP-mannose. GTP + D-Mannose 1-phosphate <=> Diphosphate + GDP-mannose (R00885, EC 2.7.7.13). Catalysed by mannose-1-phosphate guanylyltransferase / mannose-6-phosphate isomerase: Sphch_1682.

Reaction sequence 3
1. UDP-glucose => UDP-glucuronate. UDP-glucose + H2O + 2 NAD+ <=> UDP-glucuronate + 2 NADH + 2 H+ (R00286, EC 1.1.1.22). Catalysed by UDPglucose 6-dehydrogenase: Sphch_0389, Sphch_0982.
2. UDP-glucuronate <=> UDP-D-galacturonate (R01385, EC 5.1.3.6). Catalysed by UDP-glucuronate 4-epimerase: Sphch_2557.

Reaction sequence 4
1. UDP-glucose <=> UDP-alpha-D-galactose (R00291, EC 5.1.3.2). Catalysed by UDP-glucose 4-epimerase: Sphch_1082, Sphch_2176.
2. UDP-alpha-D-galactose <=> UDP-alpha-D-galactofuranose (R00505, EC 5.4.99.9). Catalysed by UDP-galactopyranose mutase: Sphch_3431.

Reaction sequence 5 (genes listed for only part of it)
1. 1,6-Anhydro-N-acetyl-beta-muramate => N-Acetylmuramic acid 6-phosphate. ATP + 1,6-Anhydro-N-acetyl-beta-muramate + H2O <=> ADP + N-Acetylmuramic acid 6-phosphate (R12755, EC 2.7.1.170). Catalysed by anhydro-N-acetylmuramic acid kinase: Sphch_0527.
2. N-Acetylmuramic acid 6-phosphate => N-Acetylmuramate. Reaction R11785. No gene is listed for this step.
3. N-Acetylmuramate => N-Acetylmuramic acid alpha-1-phosphate. N-Acetylmuramate + ATP <=> N-Acetylmuramic acid alpha-1-phosphate + ADP (R11024, EC 2.7.1.221). Catalysed by N-acetylmuramate 1-kinase: Sphch_0730.
4. N-Acetylmuramic acid alpha-1-phosphate => UDP-N-acetylmuramate. N-Acetylmuramic acid alpha-1-phosphate + UTP <=> UDP-N-acetylmuramate + Diphosphate (R11025, EC 2.7.7.99). Catalysed by N-acetyl-alpha-D-muramate 1-phosphate uridylyltransferase: Sphch_0729.

Reaction sequence 6 (genes listed for only part of it)
1. alpha-D-Glucose => alpha-D-Glucose 6-phosphate. ATP + alpha-D-Glucose <=> ADP + alpha-D-Glucose 6-phosphate (R01786, EC 2.7.1.2). Catalysed by glucokinase: Sphch_1090.
2. alpha-D-Glucose 6-phosphate <=> D-Glucose 1-phosphate. Reaction R00959. No gene is listed for this step.
3. D-Glucose 1-phosphate <=> UDP-glucose. UTP + D-Glucose 1-phosphate <=> Diphosphate + UDP-glucose (R00289, EC 2.7.7.9). Catalysed by UTP--glucose-1-phosphate uridylyltransferase: Sphch_0493, Sphch_2058.

Further reactions
* UDP-N-acetyl-alpha-D-glucosamine <=> UDP-N-acetyl-D-mannosamine (R00420, EC 5.1.3.14). Catalysed by UDP-N-acetylglucosamine 2-epimerase (non-hydrolysing): Sphch_0390.
* N-Acetyl-D-glucosamine => N-Acetyl-alpha-D-glucosamine 1-phosphate. N-Acetyl-D-glucosamine + ATP <=> N-Acetyl-alpha-D-glucosamine 1-phosphate + ADP (R08968, EC 2.7.1.162, 2.7.1.-). Catalysed by N-acetylmuramate 1-kinase: Sphch_0730.
* Chitobiose => N-Acetyl-D-glucosamine. Chitobiose + H2O <=> 2 N-Acetyl-D-glucosamine (R00022, EC 3.2.1.52). Catalysed by beta-N-acetylhexosaminidase: Sphch_1443.
* alpha-D-Glucose 6-phosphate <=> beta-D-Fructose 6-phosphate (R02740, EC 5.3.1.9). Catalysed by glucose-6-phosphate isomerase: Sphch_0768.
* alpha-D-Glucose 6-phosphate <=> D-Fructose 6-phosphate (R13199, EC 5.3.1.9). Catalysed by glucose-6-phosphate isomerase: Sphch_0768.
* D-Glucose 1-phosphate <=> ADP-glucose. ATP + D-Glucose 1-phosphate <=> Diphosphate + ADP-glucose (R00948, EC 2.7.7.27). Catalysed by glucose-1-phosphate adenylyltransferase: Sphch_0586.
* D-Glucose 1-phosphate => dTDP-glucose. dTTP + D-Glucose 1-phosphate <=> Diphosphate + dTDP-glucose (R02328, EC 2.7.7.24). Catalysed by glucose-1-phosphate thymidylyltransferase: Sphch_2689.
* UDP-L-arabinose <=> UDP-L-arabinofuranose (R09009, EC 5.4.99.9). Catalysed by UDP-galactopyranose mutase: Sphch_3431.
* D-Mannose => D-Mannose 6-phosphate. Protein N(pi)-phospho-L-histidine + D-Mannose <=> Protein histidine + D-Mannose 6-phosphate (R02630, EC 2.7.1.191). Catalysed by mannose PTS system EIIA component: Sphch_1627.
* D-Fructose => D-Fructose 6-phosphate. ATP + D-Fructose <=> ADP + D-Fructose 6-phosphate (R00760, EC 2.7.1.4). Catalysed by fructokinase: Sphch_2586.

Name of this pathway: Amino sugar and nucleotide sugar metabolism - Sphingobium chlorophenolicum
KEGG pathway sch00520
Class: Metabolism > Glycan biosynthesis and metabolism

Modules complete in this genome
* UDP-GlcNAc biosynthesis, prokaryotes, Fru-6P => UDP-GlcNAc (M00909)
* UDP-MurNAc biosynthesis, Fru-6P => UDP-MurNAc (M00995)
* UDP-GlcA/GalA biosynthesis, UDP-Glc => UDP-GlcA => UDP-GalA (M00999)
* UDP-Galf biosynthesis, UDP-Glc => UDP-Galf (M01004)
* GDP-Man biosynthesis, Fru-6P => GDP-Man (M01000)
